Phospho2
Organism: Rattus norvegicus (translated from human by orthology)
Evidence: text mining, prediction, high-throughput screens or automatic expansion of pathway diagrams; not curated as such by hand
Identifier: Q66HC4
Protein name: Pyridoxal phosphate phosphatase PHOSPHO2

Text-mined or predicted regulation:
Transcription factors without a cited paper, each regulates transcription of Phospho2: Foxj2 [ReMap, DoRothEA confidence D]